Galactose metabolism in Staphylococcus vitulinus F1028
Subsystem of AGORA2 Staphylococcus vitulinus F1028, a genome-scale metabolic model of Staphylococcus vitulinus F1028, version 2.01. It holds 4 reactions and 6 genes.

- 2-Dehydro-3-deoxy-D-galactonate 6-phosphate <=> Glyceraldehyde 3-phosphate + Pyruvate in the cytosol. 2-dehydro-3-deoxy-6-phosphogalactonate aldolase (EC 4.1.2.21), encoded by g.25042.CDS.623.
- D-Glucose 1-phosphate + proton + UTP <=> Diphosphate + UDPglucose in the cytosol. UTP-Glucose-1-Phosphate Uridylyltransferase (EC 2.7.7.9), encoded by g.25042.CDS.733.
- UDPglucose <=> UDP-D-galactose(2-) in the cytosol. UDPglucose 4-Epimerase (EC 5.1.3.2), encoded by g.25042.CDS.456 or g.25042.CDS.682.
- Galactitol 1-phosphate + Nicotinamide adenine dinucleotide <=> proton + Nicotinamide adenine dinucleotide - reduced + D-Tagatose 6-phosphate in the cytosol. Galactitol-1-phosphate dehydrogenase (EC 1.1.1.251), encoded by (g.25042.CDS.1870 or g.25042.CDS.990) or (g.25042.CDS.1870 or g.25042.CDS.990).